Pool reactions in Homo sapiens (part 2 of 3)
Subsystem of ecHumanGEM (ecModels, model), a genome-scale metabolic model of Homo sapiens. It holds 67 reactions and 19 genes.

reaction | equation | compartment | EC | gene rule | PMID
cholesterol-ester pool formation and breakdown (reversible) | 0.0004 cholesterol-ester-10,13,16,19-docosa + 0.0004 cholesterol-ester-10,13,16-docosa + 0.0004 cholesterol-ester-10-hepta + 0.0004 cholesterol-ester-11,14,17-eico + 0.0004 cholesterol-ester-11,14-eicosa + 0.0004 cholesterol-ester-11-docose + 0.0004 cholesterol-ester-11-eico + 0.0004 cholesterol-ester-12,15,18,21-tetracosa + 0.0004 cholesterol-ester-13,16,19-doco + 0.0004 cholesterol-ester-13,16-docosa + 0.0004 cholesterol-ester-13-docose + 0.0004 cholesterol-ester-13-eicose + 0.0004 cholesterol-ester-13-octade + 0.0004 cholesterol-ester-15-tetra + 0.0278 cholesterol-ester-4,7,10,13,16,19-doco + 0.0038 cholesterol-ester-4,7,10,13,16-docosa + 0.0116 cholesterol-ester-5,8,11,14,17-eico + 0.0004 cholesterol-ester-5,8,11-eico + 0.0004 cholesterol-ester-5-tetra + 0.0004 cholesterol-ester-6,9,12,15,18,21-tetra + 0.0004 cholesterol-ester-6,9,12,15,18-tetraco + 0.0025 cholesterol-ester-6,9,12,15-octa + 0.0004 cholesterol-ester-6,9-octa + 0.0059 cholesterol-ester-7,10,13,16,19-docosa + 0.0014 cholesterol-ester-7,10,13,16-docosa + 0.0004 cholesterol-ester-7-hexa + 0.0004 cholesterol-ester-7-octade + 0.0004 cholesterol-ester-7-tetrade + 0.0115 cholesterol-ester-8,11,14,17-eico + 0.0004 cholesterol-ester-8,11-eico + 0.0004 cholesterol-ester-9,12,15,18,21-tetra + 0.0004 cholesterol-ester-9,12,15,18-tetraco + 0.0004 cholesterol-ester-9-eicose + 0.0004 cholesterol-ester-9-heptade + 0.0004 cholesterol-ester-9-octa + 0.0004 cholesterol-ester-9-tetrade + 0.1083 cholesterol-ester-arach + 0.025 cholesterol-ester-cis-vac + 0.0215 cholesterol-ester-dihomo-gamma + 0.0004 cholesterol-ester-docosa + 0.0004 cholesterol-ester-eico + 0.0029 cholesterol-ester-gamma-lin + 0.0004 cholesterol-ester-heneico + 0.0004 cholesterol-ester-hepta + 0.0004 cholesterol-ester-hexacosa + 0.0004 cholesterol-ester-hexecose + 0.0004 cholesterol-ester-laur + 0.1915 cholesterol-ester-lin + 0.0084 cholesterol-ester-linolen + 0.0133 cholesterol-ester-myrist + 0.0004 cholesterol-ester-nanode + 0.1545 cholesterol-ester-ol + 0.222 cholesterol-ester-palm + 0.0219 cholesterol-ester-palmn + 0.0004 cholesterol-ester-penta + 0.1498 cholesterol-ester-stea + 0.0004 cholesterol-ester-tetraco + 0.0004 cholesterol-ester-trico + 0.0004 cholesterol-ester-tridec => cholesterol-ester pool | lysosome | - | - | -
HMR_5247 | chylomicron remnant => 2-lysolecithin pool + apoB48 + apoE + 2 cholesterol + 3 cholesterol-ester pool + 2 H+ + PC-LD pool + PE-LD pool + PI pool + PS-LD pool + SM pool + 90 TAG-chylomicron pool | lysosome | - | - | -
HMR_5257 | fatty acid-LD-PC pool (liver tissue) => 0.0005 (10Z)-heptadecenoic acid + 0.0005 (11Z,14Z)-eicosadienoic acid + 0.0005 (11Z,14Z,17Z)-eicosatrienoic acid + 0.0005 (13Z)-eicosenoic acid + 0.0005 (13Z)-octadecenoic acid + 0.0005 (13Z,16Z)-docosadienoic acid + 0.0039 (4Z,7Z,10Z,13Z,16Z)-DPA + 0.0005 (6Z,9Z)-octadecadienoic acid + 0.0005 (6Z,9Z,12Z,15Z,18Z)-TPA + 0.0005 (6Z,9Z,12Z,15Z,18Z,21Z)-THA + 0.0005 (7Z)-octadecenoic acid + 0.0005 (7Z)-tetradecenoic acid + 0.0005 (9E)-tetradecenoic acid + 0.0005 (9Z,12Z,15Z,18Z)-TTA + 0.0005 (9Z,12Z,15Z,18Z,21Z)-TPA + 0.0005 10,13,16,19-docosatetraenoic acid + 0.0005 10,13,16-docosatriynoic acid + 0.0005 12,15,18,21-tetracosatetraenoic acid + 0.0005 13,16,19-docosatrienoic acid + 0.0005 7-palmitoleic acid + 0.0005 8,11-eicosadienoic acid + 0.0005 9-eicosenoic acid + 0.0005 9-heptadecylenic acid + 0.0011 adrenic acid + 0.0709 arachidonate + 0.0005 behenic acid + 0.0005 cerotic acid + 0.0005 cis-cetoleic acid + 0.0005 cis-erucic acid + 0.0005 cis-gondoic acid + 0.0271 cis-vaccenic acid + 0.0252 DHA + 0.0228 dihomo-gamma-linolenate + 0.0056 DPA + 0.0005 eicosanoate + 0.0005 elaidate + 0.0109 EPA + 0.0036 gamma-linolenate + 0.0005 henicosanoic acid + 0.0005 lauric acid + 0.0005 lignocerate + 0.2479 linoleate + 0.0047 linolenate + 0.0005 margaric acid + 0.0005 mead acid + 0.0054 myristic acid + 0.0005 nervonic acid + 0.0005 nonadecylic acid + 0.1143 oleate + 0.0178 omega-3-arachidonic acid + 0.2781 palmitate + 0.0105 palmitolate + 0.0005 pentadecylic acid + 0.0005 physeteric acid + 0.1271 stearate + 0.0026 stearidonic acid + 0.0005 tricosanoic acid + 0.0005 tridecylic acid + 0.0005 ximenic acid | endoplasmic reticulum | - | - | -
Fatty acid pool formation and breakdown (reversible) | 0.0004 (10Z)-heptadecenoic acid + 0.0004 (11Z,14Z)-eicosadienoic acid + 0.0004 (11Z,14Z,17Z)-eicosatrienoic acid + 0.0004 (13Z)-eicosenoic acid + 0.0004 (13Z)-octadecenoic acid + 0.0004 (13Z,16Z)-docosadienoic acid + 0.0038 (4Z,7Z,10Z,13Z,16Z)-DPA + 0.0004 (6Z,9Z)-octadecadienoic acid + 0.0004 (6Z,9Z,12Z,15Z,18Z)-TPA + 0.0004 (6Z,9Z,12Z,15Z,18Z,21Z)-THA + 0.0004 (7Z)-octadecenoic acid + 0.0004 (7Z)-tetradecenoic acid + 0.0004 (9E)-tetradecenoic acid + 0.0004 (9Z,12Z,15Z,18Z)-TTA + 0.0004 (9Z,12Z,15Z,18Z,21Z)-TPA + 0.0004 10,13,16,19-docosatetraenoic acid + 0.0004 10,13,16-docosatriynoic acid + 0.0004 12,15,18,21-tetracosatetraenoic acid + 0.0004 13,16,19-docosatrienoic acid + 0.0004 7-palmitoleic acid + 0.0004 8,11-eicosadienoic acid + 0.0004 9-eicosenoic acid + 0.0004 9-heptadecylenic acid + 0.0014 adrenic acid + 0.1083 arachidonate + 0.0004 behenic acid + 0.0004 cerotic acid + 0.0004 cis-cetoleic acid + 0.0004 cis-erucic acid + 0.0004 cis-gondoic acid + 0.025 cis-vaccenic acid + 0.0278 DHA + 0.0215 dihomo-gamma-linolenate + 0.0059 DPA + 0.0004 eicosanoate + 0.0004 elaidate + 0.0116 EPA + 0.0029 gamma-linolenate + 0.0004 henicosanoic acid + 0.0004 lauric acid + 0.0004 lignocerate + 0.1915 linoleate + 0.0084 linolenate + 0.0004 margaric acid + 0.0004 mead acid + 0.0133 myristic acid + 0.0004 nervonic acid + 0.0004 nonadecylic acid + 0.1545 oleate + 0.0115 omega-3-arachidonic acid + 0.222 palmitate + 0.0219 palmitolate + 0.0004 pentadecylic acid + 0.0004 physeteric acid + 0.1498 stearate + 0.0025 stearidonic acid + 0.0004 tricosanoic acid + 0.0004 tridecylic acid + 0.0004 ximenic acid => fatty acid pool | endoplasmic reticulum | - | - | -
Fatty acid pool formation and breakdown | fatty acid pool => 0.0004 (10Z)-heptadecenoic acid + 0.0004 (11Z,14Z)-eicosadienoic acid + 0.0004 (11Z,14Z,17Z)-eicosatrienoic acid + 0.0004 (13Z)-eicosenoic acid + 0.0004 (13Z)-octadecenoic acid + 0.0004 (13Z,16Z)-docosadienoic acid + 0.0038 (4Z,7Z,10Z,13Z,16Z)-DPA + 0.0004 (6Z,9Z)-octadecadienoic acid + 0.0004 (6Z,9Z,12Z,15Z,18Z)-TPA + 0.0004 (6Z,9Z,12Z,15Z,18Z,21Z)-THA + 0.0004 (7Z)-octadecenoic acid + 0.0004 (7Z)-tetradecenoic acid + 0.0004 (9E)-tetradecenoic acid + 0.0004 (9Z,12Z,15Z,18Z)-TTA + 0.0004 (9Z,12Z,15Z,18Z,21Z)-TPA + 0.0004 10,13,16,19-docosatetraenoic acid + 0.0004 10,13,16-docosatriynoic acid + 0.0004 12,15,18,21-tetracosatetraenoic acid + 0.0004 13,16,19-docosatrienoic acid + 0.0004 7-palmitoleic acid + 0.0004 8,11-eicosadienoic acid + 0.0004 9-eicosenoic acid + 0.0004 9-heptadecylenic acid + 0.0014 adrenic acid + 0.1083 arachidonate + 0.0004 behenic acid + 0.0004 cerotic acid + 0.0004 cis-cetoleic acid + 0.0004 cis-erucic acid + 0.0004 cis-gondoic acid + 0.025 cis-vaccenic acid + 0.0278 DHA + 0.0215 dihomo-gamma-linolenate + 0.0059 DPA + 0.0004 eicosanoate + 0.0004 elaidate + 0.0116 EPA + 0.0029 gamma-linolenate + 0.0004 henicosanoic acid + 0.0004 lauric acid + 0.0004 lignocerate + 0.1915 linoleate + 0.0084 linolenate + 0.0004 margaric acid + 0.0004 mead acid + 0.0133 myristic acid + 0.0004 nervonic acid + 0.0004 nonadecylic acid + 0.1545 oleate + 0.0115 omega-3-arachidonic acid + 0.222 palmitate + 0.0219 palmitolate + 0.0004 pentadecylic acid + 0.0004 physeteric acid + 0.1498 stearate + 0.0025 stearidonic acid + 0.0004 tricosanoic acid + 0.0004 tridecylic acid + 0.0004 ximenic acid | endoplasmic reticulum | - | - | -
HMR_9022 | TAG-extraction => 0.5 TAG-chylomicron pool + 0.5 TAG-VLDL pool | extracellular | - | - | -
(arm) | 1-acylglycerol-VLDL pool + H2O => pmet_HMR_0010 | cytosol | - | MGLL or ABHD12 or ABHD6 | -
(No1) | 0.00024582 prot_Q99685 + pmet_HMR_0010 => glycerol + fatty acid-VLDL pool | cytosol | - | MGLL | -
(No2) | 0.00024582 prot_Q8N2K0 + pmet_HMR_0010 => glycerol + fatty acid-VLDL pool | cytosol | - | ABHD12 | -
(No3) | 0.00024582 prot_Q9BV23 + pmet_HMR_0010 => glycerol + fatty acid-VLDL pool | cytosol | - | ABHD6 | -
(No1) | HDL [extracellular] + 4.2735e-08 prot_P06858 [cytosol] => 20 cholesterol [extracellular] + 160 cholesterol-ester pool [extracellular] + HDL remnant [extracellular] | several | - | LPL | -
(No1) | LDL [extracellular] + 4.2735e-08 prot_P06858 [cytosol] => 680 cholesterol [extracellular] + 1515 cholesterol-ester pool [extracellular] + LDL remnant [extracellular] | several | - | LPL | -
HMR_0545 | 0.0001 (10Z)-heptadecenoyl-CoA + 0.0001 (11Z)-docosenoyl-CoA + 0.0001 (11Z)-eicosenoyl-CoA + 0.0001 (11Z,14Z)-eicosadienoyl-CoA + 0.0001 (11Z,14Z,17Z)-eicosatrienoyl-CoA + 0.0001 (13Z)-docosenoyl-CoA + 0.0001 (13Z)-eicosenoyl-CoA + 0.0001 (13Z)-octadecenoyl-CoA + 0.0001 (13Z,16Z)-docosadienoyl-CoA + 0.0001 (15Z)-tetracosenoyl-CoA + 0.0008 (4Z,7Z,10Z,13Z,16Z)-docosapentaenoyl-CoA + 0.0268 (4Z,7Z,10Z,13Z,16Z,19Z)-docosahexaenoyl-CoA + 0.0001 (5Z,8Z,11Z)-eicosatrienoyl-CoA + 0.0068 (5Z,8Z,11Z,14Z,17Z)-eicosapentaenoyl-CoA + 0.0001 (6Z,9Z)-octadecadienoyl-CoA + 0.0024 (6Z,9Z,12Z,15Z)-octadecatetraenoyl-CoA + 0.0001 (6Z,9Z,12Z,15Z,18Z)-tetracosapentaenoyl-CoA + 0.0001 (6Z,9Z,12Z,15Z,18Z,21Z)-tetracosahexaenoyl-CoA + 0.0001 (7Z)-octadecenoyl-CoA + 0.0001 (7Z)-tetradecenoyl-CoA + 0.0008 (7Z,10Z,13Z,16Z)-docosatetraenoyl-CoA + 0.0053 (7Z,10Z,13Z,16Z,19Z)-docosapentaenoyl-CoA + 0.0001 (8Z,11Z)-eicosadienoyl-CoA + 0.0001 (8Z,11Z,14Z,17Z)-eicosatetraenoyl-CoA + 0.0001 (9E)-octadecenoyl-CoA + 0.0001 (9E)-tetradecenoyl-CoA + 0.0001 (9Z,12Z,15Z,18Z)-tetracosatetraenoyl-CoA + 0.0001 (9Z,12Z,15Z,18Z,21Z)-tetracosapentaenoyl-CoA + 0.0001 10,13,16,19-docosatetraenoyl-CoA + 0.0001 10,13,16-docosatrienoyl-CoA + 0.0001 12,15,18,21-tetracosatetraenoyl-CoA + 0.0001 13,16,19-docosatrienoyl-CoA + 0.0001 5-tetradecenoyl-CoA + 0.0288 7-hexadecenoyl-CoA + 0.0001 9-eicosenoyl-CoA + 0.0001 9-heptadecenoyl-CoA + 0.0544 arachidonyl-CoA + 0.0241 cis-vaccenoyl-CoA + 0.0091 dihomo-gamma-linolenoyl-CoA + 0.0001 docosanoyl-CoA + 0.0001 eicosanoyl-CoA + 0.0048 gamma-linolenoyl-CoA + 0.0001 heneicosanoyl-CoA + 0.0001 heptadecanoyl-CoA + 0.0001 hexacosanoyl-CoA + 0.0001 hexacosenoyl-CoA + 0.0001 lauroyl-CoA + 0.0031 linolenoyl-CoA + 0.16 linoleoyl-CoA + 0.0174 myristoyl-CoA + 0.0001 nonadecanoyl-CoA + 0.2632 oleoyl-CoA + 0.0001 palmitoleoyl-CoA + 0.27 palmitoyl-CoA + 0.0001 pentadecanoyl-CoA + 0.118 stearoyl-CoA + 0.0001 tetracosanoyl-CoA + 0.0001 tricosanoyl-CoA + 0.0001 tridecanoyl-CoA => acyl-CoA-CL pool (liver tissue) | cytosol | - | - | -
HMR_0546 | 0.0001 (10Z)-heptadecenoyl-CoA + 0.0001 (11Z)-docosenoyl-CoA + 0.0001 (11Z)-eicosenoyl-CoA + 0.0001 (11Z,14Z)-eicosadienoyl-CoA + 0.0001 (11Z,14Z,17Z)-eicosatrienoyl-CoA + 0.0001 (13Z)-docosenoyl-CoA + 0.0001 (13Z)-eicosenoyl-CoA + 0.0001 (13Z)-octadecenoyl-CoA + 0.0001 (13Z,16Z)-docosadienoyl-CoA + 0.0001 (15Z)-tetracosenoyl-CoA + 0.0016 (4Z,7Z,10Z,13Z,16Z)-docosapentaenoyl-CoA + 0.0081 (4Z,7Z,10Z,13Z,16Z,19Z)-docosahexaenoyl-CoA + 0.0001 (5Z,8Z,11Z)-eicosatrienoyl-CoA + 0.0003 (5Z,8Z,11Z,14Z,17Z)-eicosapentaenoyl-CoA + 0.0001 (6Z,9Z)-octadecadienoyl-CoA + 0.0025 (6Z,9Z,12Z,15Z)-octadecatetraenoyl-CoA + 0.0001 (6Z,9Z,12Z,15Z,18Z)-tetracosapentaenoyl-CoA + 0.0001 (6Z,9Z,12Z,15Z,18Z,21Z)-tetracosahexaenoyl-CoA + 0.0001 (7Z)-octadecenoyl-CoA + 0.0001 (7Z)-tetradecenoyl-CoA + 0.0032 (7Z,10Z,13Z,16Z)-docosatetraenoyl-CoA + 0.0018 (7Z,10Z,13Z,16Z,19Z)-docosapentaenoyl-CoA + 0.0001 (8Z,11Z)-eicosadienoyl-CoA + 0.0001 (8Z,11Z,14Z,17Z)-eicosatetraenoyl-CoA + 0.0001 (9E)-octadecenoyl-CoA + 0.0001 (9E)-tetradecenoyl-CoA + 0.0001 (9Z,12Z,15Z,18Z)-tetracosatetraenoyl-CoA + 0.0001 (9Z,12Z,15Z,18Z,21Z)-tetracosapentaenoyl-CoA + 0.0001 10,13,16,19-docosatetraenoyl-CoA + 0.0001 10,13,16-docosatrienoyl-CoA + 0.0001 12,15,18,21-tetracosatetraenoyl-CoA + 0.0001 13,16,19-docosatrienoyl-CoA + 0.0001 5-tetradecenoyl-CoA + 0.0229 7-hexadecenoyl-CoA + 0.0001 9-eicosenoyl-CoA + 0.0001 9-heptadecenoyl-CoA + 0.0521 arachidonyl-CoA + 0.0217 cis-vaccenoyl-CoA + 0.0023 dihomo-gamma-linolenoyl-CoA + 0.0001 docosanoyl-CoA + 0.0001 eicosanoyl-CoA + 0.003 gamma-linolenoyl-CoA + 0.0001 heneicosanoyl-CoA + 0.0001 heptadecanoyl-CoA + 0.0001 hexacosanoyl-CoA + 0.0001 hexacosenoyl-CoA + 0.0001 lauroyl-CoA + 0.0119 linolenoyl-CoA + 0.281 linoleoyl-CoA + 0.0024 myristoyl-CoA + 0.0001 nonadecanoyl-CoA + 0.4226 oleoyl-CoA + 0.0001 palmitoleoyl-CoA + 0.12 palmitoyl-CoA + 0.0001 pentadecanoyl-CoA + 0.0384 stearoyl-CoA + 0.0001 tetracosanoyl-CoA + 0.0001 tricosanoyl-CoA + 0.0001 tridecanoyl-CoA => acyl-CoA-LD-TG2 pool (liver tissue) | cytosol | - | - | -
HMR_0547 | 0.0001 (10Z)-heptadecenoyl-CoA + 0.0001 (11Z)-docosenoyl-CoA + 0.0001 (11Z)-eicosenoyl-CoA + 0.0001 (11Z,14Z)-eicosadienoyl-CoA + 0.0001 (11Z,14Z,17Z)-eicosatrienoyl-CoA + 0.0001 (13Z)-docosenoyl-CoA + 0.0001 (13Z)-eicosenoyl-CoA + 0.0001 (13Z)-octadecenoyl-CoA + 0.0001 (13Z,16Z)-docosadienoyl-CoA + 0.0001 (15Z)-tetracosenoyl-CoA + 0.0011 (4Z,7Z,10Z,13Z,16Z)-docosapentaenoyl-CoA + 0.0221 (4Z,7Z,10Z,13Z,16Z,19Z)-docosahexaenoyl-CoA + 0.0001 (5Z,8Z,11Z)-eicosatrienoyl-CoA + 0.0035 (5Z,8Z,11Z,14Z,17Z)-eicosapentaenoyl-CoA + 0.0001 (6Z,9Z)-octadecadienoyl-CoA + 0.0026 (6Z,9Z,12Z,15Z)-octadecatetraenoyl-CoA + 0.0001 (6Z,9Z,12Z,15Z,18Z)-tetracosapentaenoyl-CoA + 0.0001 (6Z,9Z,12Z,15Z,18Z,21Z)-tetracosahexaenoyl-CoA + 0.0001 (7Z)-octadecenoyl-CoA + 0.0001 (7Z)-tetradecenoyl-CoA + 0.0022 (7Z,10Z,13Z,16Z)-docosatetraenoyl-CoA + 0.0038 (7Z,10Z,13Z,16Z,19Z)-docosapentaenoyl-CoA + 0.0001 (8Z,11Z)-eicosadienoyl-CoA + 0.0001 (8Z,11Z,14Z,17Z)-eicosatetraenoyl-CoA + 0.0001 (9E)-octadecenoyl-CoA + 0.0001 (9E)-tetradecenoyl-CoA + 0.0001 (9Z,12Z,15Z,18Z)-tetracosatetraenoyl-CoA + 0.0001 (9Z,12Z,15Z,18Z,21Z)-tetracosapentaenoyl-CoA + 0.0001 10,13,16,19-docosatetraenoyl-CoA + 0.0001 10,13,16-docosatrienoyl-CoA + 0.0001 12,15,18,21-tetracosatetraenoyl-CoA + 0.0001 13,16,19-docosatrienoyl-CoA + 0.0001 5-tetradecenoyl-CoA + 0.014 7-hexadecenoyl-CoA + 0.0001 9-eicosenoyl-CoA + 0.0001 9-heptadecenoyl-CoA + 0.0264 arachidonyl-CoA + 0.0194 cis-vaccenoyl-CoA + 0.0141 dihomo-gamma-linolenoyl-CoA + 0.0001 docosanoyl-CoA + 0.0001 eicosanoyl-CoA + 0.0081 gamma-linolenoyl-CoA + 0.0001 heneicosanoyl-CoA + 0.0001 heptadecanoyl-CoA + 0.0001 hexacosanoyl-CoA + 0.0001 hexacosenoyl-CoA + 0.0001 lauroyl-CoA + 0.0023 linolenoyl-CoA + 0.278 linoleoyl-CoA + 0.003 myristoyl-CoA + 0.0001 nonadecanoyl-CoA + 0.4519 oleoyl-CoA + 0.0001 palmitoleoyl-CoA + 0.0849 palmitoyl-CoA + 0.0001 pentadecanoyl-CoA + 0.0584 stearoyl-CoA + 0.0001 tetracosanoyl-CoA + 0.0001 tricosanoyl-CoA + 0.0001 tridecanoyl-CoA => acyl-CoA-LD-TG3 pool (liver tissue) | cytosol | - | - | -
HMR_0548 | 0.0005 (10Z)-heptadecenoyl-CoA + 0.0005 (11Z)-docosenoyl-CoA + 0.0005 (11Z)-eicosenoyl-CoA + 0.0005 (11Z,14Z)-eicosadienoyl-CoA + 0.0005 (11Z,14Z,17Z)-eicosatrienoyl-CoA + 0.0005 (13Z)-docosenoyl-CoA + 0.0005 (13Z)-eicosenoyl-CoA + 0.0005 (13Z)-octadecenoyl-CoA + 0.0005 (13Z,16Z)-docosadienoyl-CoA + 0.0005 (15Z)-tetracosenoyl-CoA + 0.0039 (4Z,7Z,10Z,13Z,16Z)-docosapentaenoyl-CoA + 0.0252 (4Z,7Z,10Z,13Z,16Z,19Z)-docosahexaenoyl-CoA + 0.0005 (5Z,8Z,11Z)-eicosatrienoyl-CoA + 0.0109 (5Z,8Z,11Z,14Z,17Z)-eicosapentaenoyl-CoA + 0.0005 (6Z,9Z)-octadecadienoyl-CoA + 0.0026 (6Z,9Z,12Z,15Z)-octadecatetraenoyl-CoA + 0.0005 (6Z,9Z,12Z,15Z,18Z)-tetracosapentaenoyl-CoA + 0.0005 (6Z,9Z,12Z,15Z,18Z,21Z)-tetracosahexaenoyl-CoA + 0.0005 (7Z)-octadecenoyl-CoA + 0.0005 (7Z)-tetradecenoyl-CoA + 0.0011 (7Z,10Z,13Z,16Z)-docosatetraenoyl-CoA + 0.0056 (7Z,10Z,13Z,16Z,19Z)-docosapentaenoyl-CoA + 0.0005 (8Z,11Z)-eicosadienoyl-CoA + 0.0178 (8Z,11Z,14Z,17Z)-eicosatetraenoyl-CoA + 0.0005 (9E)-octadecenoyl-CoA + 0.0005 (9E)-tetradecenoyl-CoA + 0.0005 (9Z,12Z,15Z,18Z)-tetracosatetraenoyl-CoA + 0.0005 (9Z,12Z,15Z,18Z,21Z)-tetracosapentaenoyl-CoA + 0.0005 10,13,16,19-docosatetraenoyl-CoA + 0.0005 10,13,16-docosatrienoyl-CoA + 0.0005 12,15,18,21-tetracosatetraenoyl-CoA + 0.0005 13,16,19-docosatrienoyl-CoA + 0.0005 5-tetradecenoyl-CoA + 0.0105 7-hexadecenoyl-CoA + 0.0005 9-eicosenoyl-CoA + 0.0005 9-heptadecenoyl-CoA + 0.0709 arachidonyl-CoA + 0.0271 cis-vaccenoyl-CoA + 0.0228 dihomo-gamma-linolenoyl-CoA + 0.0005 docosanoyl-CoA + 0.0005 eicosanoyl-CoA + 0.0036 gamma-linolenoyl-CoA + 0.0005 heneicosanoyl-CoA + 0.0005 heptadecanoyl-CoA + 0.0005 hexacosanoyl-CoA + 0.0005 hexacosenoyl-CoA + 0.0005 lauroyl-CoA + 0.0047 linolenoyl-CoA + 0.2479 linoleoyl-CoA + 0.0054 myristoyl-CoA + 0.0005 nonadecanoyl-CoA + 0.1143 oleoyl-CoA + 0.0005 palmitoleoyl-CoA + 0.2781 palmitoyl-CoA + 0.0005 pentadecanoyl-CoA + 0.1271 stearoyl-CoA + 0.0005 tetracosanoyl-CoA + 0.0005 tricosanoyl-CoA + 0.0005 tridecanoyl-CoA => acyl-CoA-LD-PC pool (liver tissue) | cytosol | - | - | -
HMR_0549 | 0.0005 (10Z)-heptadecenoyl-CoA + 0.0005 (11Z)-docosenoyl-CoA + 0.0005 (11Z)-eicosenoyl-CoA + 0.0005 (11Z,14Z)-eicosadienoyl-CoA + 0.0005 (11Z,14Z,17Z)-eicosatrienoyl-CoA + 0.0005 (13Z)-docosenoyl-CoA + 0.0005 (13Z)-eicosenoyl-CoA + 0.0005 (13Z)-octadecenoyl-CoA + 0.0005 (13Z,16Z)-docosadienoyl-CoA + 0.0005 (15Z)-tetracosenoyl-CoA + 0.0052 (4Z,7Z,10Z,13Z,16Z)-docosapentaenoyl-CoA + 0.0459 (4Z,7Z,10Z,13Z,16Z,19Z)-docosahexaenoyl-CoA + 0.0005 (5Z,8Z,11Z)-eicosatrienoyl-CoA + 0.0221 (5Z,8Z,11Z,14Z,17Z)-eicosapentaenoyl-CoA + 0.0005 (6Z,9Z)-octadecadienoyl-CoA + 0.0025 (6Z,9Z,12Z,15Z)-octadecatetraenoyl-CoA + 0.0005 (6Z,9Z,12Z,15Z,18Z)-tetracosapentaenoyl-CoA + 0.0005 (6Z,9Z,12Z,15Z,18Z,21Z)-tetracosahexaenoyl-CoA + 0.0005 (7Z)-octadecenoyl-CoA + 0.0005 (7Z)-tetradecenoyl-CoA + 0.0007 (7Z,10Z,13Z,16Z)-docosatetraenoyl-CoA + 0.0067 (7Z,10Z,13Z,16Z,19Z)-docosapentaenoyl-CoA + 0.0005 (8Z,11Z)-eicosadienoyl-CoA + 0.0163 (8Z,11Z,14Z,17Z)-eicosatetraenoyl-CoA + 0.0005 (9E)-octadecenoyl-CoA + 0.0005 (9E)-tetradecenoyl-CoA + 0.0005 (9Z,12Z,15Z,18Z)-tetracosatetraenoyl-CoA + 0.0005 (9Z,12Z,15Z,18Z,21Z)-tetracosapentaenoyl-CoA + 0.0005 10,13,16,19-docosatetraenoyl-CoA + 0.0005 10,13,16-docosatrienoyl-CoA + 0.0005 12,15,18,21-tetracosatetraenoyl-CoA + 0.0005 13,16,19-docosatrienoyl-CoA + 0.0005 5-tetradecenoyl-CoA + 0.0327 7-hexadecenoyl-CoA + 0.0005 9-eicosenoyl-CoA + 0.0005 9-heptadecenoyl-CoA + 0.2125 arachidonyl-CoA + 0.0285 cis-vaccenoyl-CoA + 0.0411 dihomo-gamma-linolenoyl-CoA + 0.0005 docosanoyl-CoA + 0.0005 eicosanoyl-CoA + 0.0011 gamma-linolenoyl-CoA + 0.0005 heneicosanoyl-CoA + 0.0005 heptadecanoyl-CoA + 0.0005 hexacosanoyl-CoA + 0.0005 hexacosenoyl-CoA + 0.0005 lauroyl-CoA + 0.0166 linolenoyl-CoA + 0.1312 linoleoyl-CoA + 0.0319 myristoyl-CoA + 0.0005 nonadecanoyl-CoA + 0.0619 oleoyl-CoA + 0.0005 palmitoleoyl-CoA + 0.1243 palmitoyl-CoA + 0.0005 pentadecanoyl-CoA + 0.1983 stearoyl-CoA + 0.0005 tetracosanoyl-CoA + 0.0005 tricosanoyl-CoA + 0.0005 tridecanoyl-CoA => acyl-CoA-LD-PE pool (liver tissue) | cytosol | - | - | -
HMR_0550 | 0.0005 (10Z)-heptadecenoyl-CoA + 0.0005 (11Z)-docosenoyl-CoA + 0.0005 (11Z)-eicosenoyl-CoA + 0.0005 (11Z,14Z)-eicosadienoyl-CoA + 0.0005 (11Z,14Z,17Z)-eicosatrienoyl-CoA + 0.0005 (13Z)-docosenoyl-CoA + 0.0005 (13Z)-eicosenoyl-CoA + 0.0005 (13Z)-octadecenoyl-CoA + 0.0005 (13Z,16Z)-docosadienoyl-CoA + 0.0005 (15Z)-tetracosenoyl-CoA + 0.0055 (4Z,7Z,10Z,13Z,16Z)-docosapentaenoyl-CoA + 0.0931 (4Z,7Z,10Z,13Z,16Z,19Z)-docosahexaenoyl-CoA + 0.0005 (5Z,8Z,11Z)-eicosatrienoyl-CoA + 0.0286 (5Z,8Z,11Z,14Z,17Z)-eicosapentaenoyl-CoA + 0.0005 (6Z,9Z)-octadecadienoyl-CoA + 0.0025 (6Z,9Z,12Z,15Z)-octadecatetraenoyl-CoA + 0.0005 (6Z,9Z,12Z,15Z,18Z)-tetracosapentaenoyl-CoA + 0.0005 (6Z,9Z,12Z,15Z,18Z,21Z)-tetracosahexaenoyl-CoA + 0.0005 (7Z)-octadecenoyl-CoA + 0.0005 (7Z)-tetradecenoyl-CoA + 0.0043 (7Z,10Z,13Z,16Z)-docosatetraenoyl-CoA + 0.0329 (7Z,10Z,13Z,16Z,19Z)-docosapentaenoyl-CoA + 0.0005 (8Z,11Z)-eicosadienoyl-CoA + 0.0174 (8Z,11Z,14Z,17Z)-eicosatetraenoyl-CoA + 0.0005 (9E)-octadecenoyl-CoA + 0.0005 (9E)-tetradecenoyl-CoA + 0.0005 (9Z,12Z,15Z,18Z)-tetracosatetraenoyl-CoA + 0.0005 (9Z,12Z,15Z,18Z,21Z)-tetracosapentaenoyl-CoA + 0.0005 10,13,16,19-docosatetraenoyl-CoA + 0.0005 10,13,16-docosatrienoyl-CoA + 0.0005 12,15,18,21-tetracosatetraenoyl-CoA + 0.0005 13,16,19-docosatrienoyl-CoA + 0.0005 5-tetradecenoyl-CoA + 0.0058 7-hexadecenoyl-CoA + 0.0005 9-eicosenoyl-CoA + 0.0005 9-heptadecenoyl-CoA + 0.2005 arachidonyl-CoA + 0.0131 cis-vaccenoyl-CoA + 0.0089 dihomo-gamma-linolenoyl-CoA + 0.0005 docosanoyl-CoA + 0.0005 eicosanoyl-CoA + 0.0011 gamma-linolenoyl-CoA + 0.0005 heneicosanoyl-CoA + 0.0005 heptadecanoyl-CoA + 0.0005 hexacosanoyl-CoA + 0.0005 hexacosenoyl-CoA + 0.0005 lauroyl-CoA + 0.0035 linolenoyl-CoA + 0.0177 linoleoyl-CoA + 0.0055 myristoyl-CoA + 0.0005 nonadecanoyl-CoA + 0.0323 oleoyl-CoA + 0.0005 palmitoleoyl-CoA + 0.0337 palmitoyl-CoA + 0.0005 pentadecanoyl-CoA + 0.4731 stearoyl-CoA + 0.0005 tetracosanoyl-CoA + 0.0005 tricosanoyl-CoA + 0.0005 tridecanoyl-CoA => acyl-CoA-LD-PS pool (liver tissue) | cytosol | - | - | -
HMR_0551 | 0.0005 (10Z)-heptadecenoyl-CoA + 0.0005 (11Z)-docosenoyl-CoA + 0.0005 (11Z)-eicosenoyl-CoA + 0.0005 (11Z,14Z)-eicosadienoyl-CoA + 0.0005 (11Z,14Z,17Z)-eicosatrienoyl-CoA + 0.0005 (13Z)-docosenoyl-CoA + 0.0005 (13Z)-eicosenoyl-CoA + 0.0005 (13Z)-octadecenoyl-CoA + 0.0005 (13Z,16Z)-docosadienoyl-CoA + 0.0005 (15Z)-tetracosenoyl-CoA + 0.0124 (4Z,7Z,10Z,13Z,16Z)-docosapentaenoyl-CoA + 0.0269 (4Z,7Z,10Z,13Z,16Z,19Z)-docosahexaenoyl-CoA + 0.0005 (5Z,8Z,11Z)-eicosatrienoyl-CoA + 0.0043 (5Z,8Z,11Z,14Z,17Z)-eicosapentaenoyl-CoA + 0.0005 (6Z,9Z)-octadecadienoyl-CoA + 0.0027 (6Z,9Z,12Z,15Z)-octadecatetraenoyl-CoA + 0.0005 (6Z,9Z,12Z,15Z,18Z)-tetracosapentaenoyl-CoA + 0.0005 (6Z,9Z,12Z,15Z,18Z,21Z)-tetracosahexaenoyl-CoA + 0.0005 (7Z)-octadecenoyl-CoA + 0.0005 (7Z)-tetradecenoyl-CoA + 0.0031 (7Z,10Z,13Z,16Z)-docosatetraenoyl-CoA + 0.0101 (7Z,10Z,13Z,16Z,19Z)-docosapentaenoyl-CoA + 0.0005 (8Z,11Z)-eicosadienoyl-CoA + 0.0179 (8Z,11Z,14Z,17Z)-eicosatetraenoyl-CoA + 0.0005 (9E)-octadecenoyl-CoA + 0.0005 (9E)-tetradecenoyl-CoA + 0.0005 (9Z,12Z,15Z,18Z)-tetracosatetraenoyl-CoA + 0.0005 (9Z,12Z,15Z,18Z,21Z)-tetracosapentaenoyl-CoA + 0.0005 10,13,16,19-docosatetraenoyl-CoA + 0.0005 10,13,16-docosatrienoyl-CoA + 0.0005 12,15,18,21-tetracosatetraenoyl-CoA + 0.0005 13,16,19-docosatrienoyl-CoA + 0.0005 5-tetradecenoyl-CoA + 0.0053 7-hexadecenoyl-CoA + 0.0005 9-eicosenoyl-CoA + 0.0005 9-heptadecenoyl-CoA + 0.2118 arachidonyl-CoA + 0.0266 cis-vaccenoyl-CoA + 0.0228 dihomo-gamma-linolenoyl-CoA + 0.0005 docosanoyl-CoA + 0.0005 eicosanoyl-CoA + 0.0012 gamma-linolenoyl-CoA + 0.0005 heneicosanoyl-CoA + 0.0005 heptadecanoyl-CoA + 0.0005 hexacosanoyl-CoA + 0.0005 hexacosenoyl-CoA + 0.0005 lauroyl-CoA + 0.0019 linolenoyl-CoA + 0.0678 linoleoyl-CoA + 0.0056 myristoyl-CoA + 0.0005 nonadecanoyl-CoA + 0.136 oleoyl-CoA + 0.0005 palmitoleoyl-CoA + 0.0678 palmitoyl-CoA + 0.0005 pentadecanoyl-CoA + 0.3553 stearoyl-CoA + 0.0005 tetracosanoyl-CoA + 0.0005 tricosanoyl-CoA + 0.0005 tridecanoyl-CoA => acyl-CoA-LD-PI pool (liver tissue) | cytosol | - | - | -
HMR_0552 | 0.002 (10Z)-heptadecenoyl-CoA + 0.002 (11Z)-docosenoyl-CoA + 0.002 (11Z)-eicosenoyl-CoA + 0.002 (11Z,14Z)-eicosadienoyl-CoA + 0.002 (11Z,14Z,17Z)-eicosatrienoyl-CoA + 0.002 (13Z)-docosenoyl-CoA + 0.002 (13Z)-eicosenoyl-CoA + 0.002 (13Z)-octadecenoyl-CoA + 0.002 (13Z,16Z)-docosadienoyl-CoA + 0.002 (15Z)-tetracosenoyl-CoA + 0.002 (4Z,7Z,10Z,13Z,16Z)-docosapentaenoyl-CoA + 0.003 (4Z,7Z,10Z,13Z,16Z,19Z)-docosahexaenoyl-CoA + 0.002 (5Z,8Z,11Z)-eicosatrienoyl-CoA + 0.0068 (5Z,8Z,11Z,14Z,17Z)-eicosapentaenoyl-CoA + 0.002 (6Z,9Z)-octadecadienoyl-CoA + 0.002 (6Z,9Z,12Z,15Z)-octadecatetraenoyl-CoA + 0.002 (6Z,9Z,12Z,15Z,18Z)-tetracosapentaenoyl-CoA + 0.002 (6Z,9Z,12Z,15Z,18Z,21Z)-tetracosahexaenoyl-CoA + 0.002 (7Z)-octadecenoyl-CoA + 0.002 (7Z)-tetradecenoyl-CoA + 0.002 (7Z,10Z,13Z,16Z)-docosatetraenoyl-CoA + 0.002 (7Z,10Z,13Z,16Z,19Z)-docosapentaenoyl-CoA + 0.002 (8Z,11Z)-eicosadienoyl-CoA + 0.002 (8Z,11Z,14Z,17Z)-eicosatetraenoyl-CoA + 0.002 (9E)-octadecenoyl-CoA + 0.002 (9E)-tetradecenoyl-CoA + 0.002 (9Z,12Z,15Z,18Z)-tetracosatetraenoyl-CoA + 0.002 (9Z,12Z,15Z,18Z,21Z)-tetracosapentaenoyl-CoA + 0.002 10,13,16,19-docosatetraenoyl-CoA + 0.002 10,13,16-docosatrienoyl-CoA + 0.002 12,15,18,21-tetracosatetraenoyl-CoA + 0.002 13,16,19-docosatrienoyl-CoA + 0.002 5-tetradecenoyl-CoA + 0.0358 7-hexadecenoyl-CoA + 0.002 9-eicosenoyl-CoA + 0.002 9-heptadecenoyl-CoA + 0.0136 arachidonyl-CoA + 0.0453 cis-vaccenoyl-CoA + 0.002 dihomo-gamma-linolenoyl-CoA + 0.002 docosanoyl-CoA + 0.002 eicosanoyl-CoA + 0.002 gamma-linolenoyl-CoA + 0.002 heneicosanoyl-CoA + 0.002 heptadecanoyl-CoA + 0.002 hexacosanoyl-CoA + 0.002 hexacosenoyl-CoA + 0.002 lauroyl-CoA + 0.0075 linolenoyl-CoA + 0.025 linoleoyl-CoA + 0.011 myristoyl-CoA + 0.002 nonadecanoyl-CoA + 0.061 oleoyl-CoA + 0.002 palmitoleoyl-CoA + 0.557 palmitoyl-CoA + 0.002 pentadecanoyl-CoA + 0.138 stearoyl-CoA + 0.002 tetracosanoyl-CoA + 0.002 tricosanoyl-CoA + 0.002 tridecanoyl-CoA => acyl-CoA-LD-SM pool (liver tissue) | cytosol | - | - | -
HMR_0553 | 0.0001 (10Z)-heptadecenoyl-CoA + 0.0001 (11Z)-docosenoyl-CoA + 0.0001 (11Z)-eicosenoyl-CoA + 0.0001 (11Z,14Z)-eicosadienoyl-CoA + 0.0001 (11Z,14Z,17Z)-eicosatrienoyl-CoA + 0.0001 (13Z)-docosenoyl-CoA + 0.0001 (13Z)-eicosenoyl-CoA + 0.0001 (13Z)-octadecenoyl-CoA + 0.0001 (13Z,16Z)-docosadienoyl-CoA + 0.0001 (15Z)-tetracosenoyl-CoA + 0.0016 (4Z,7Z,10Z,13Z,16Z)-docosapentaenoyl-CoA + 0.0081 (4Z,7Z,10Z,13Z,16Z,19Z)-docosahexaenoyl-CoA + 0.0001 (5Z,8Z,11Z)-eicosatrienoyl-CoA + 0.0003 (5Z,8Z,11Z,14Z,17Z)-eicosapentaenoyl-CoA + 0.0001 (6Z,9Z)-octadecadienoyl-CoA + 0.0025 (6Z,9Z,12Z,15Z)-octadecatetraenoyl-CoA + 0.0001 (6Z,9Z,12Z,15Z,18Z)-tetracosapentaenoyl-CoA + 0.0001 (6Z,9Z,12Z,15Z,18Z,21Z)-tetracosahexaenoyl-CoA + 0.0001 (7Z)-octadecenoyl-CoA + 0.0001 (7Z)-tetradecenoyl-CoA + 0.0032 (7Z,10Z,13Z,16Z)-docosatetraenoyl-CoA + 0.0018 (7Z,10Z,13Z,16Z,19Z)-docosapentaenoyl-CoA + 0.0001 (8Z,11Z)-eicosadienoyl-CoA + 0.0001 (8Z,11Z,14Z,17Z)-eicosatetraenoyl-CoA + 0.0001 (9E)-octadecenoyl-CoA + 0.0001 (9E)-tetradecenoyl-CoA + 0.0001 (9Z,12Z,15Z,18Z)-tetracosatetraenoyl-CoA + 0.0001 (9Z,12Z,15Z,18Z,21Z)-tetracosapentaenoyl-CoA + 0.0001 10,13,16,19-docosatetraenoyl-CoA + 0.0001 10,13,16-docosatrienoyl-CoA + 0.0001 12,15,18,21-tetracosatetraenoyl-CoA + 0.0001 13,16,19-docosatrienoyl-CoA + 0.0001 5-tetradecenoyl-CoA + 0.0229 7-hexadecenoyl-CoA + 0.0001 9-eicosenoyl-CoA + 0.0001 9-heptadecenoyl-CoA + 0.0521 arachidonyl-CoA + 0.0217 cis-vaccenoyl-CoA + 0.0023 dihomo-gamma-linolenoyl-CoA + 0.0001 docosanoyl-CoA + 0.0001 eicosanoyl-CoA + 0.003 gamma-linolenoyl-CoA + 0.0001 heneicosanoyl-CoA + 0.0001 heptadecanoyl-CoA + 0.0001 hexacosanoyl-CoA + 0.0001 hexacosenoyl-CoA + 0.0001 lauroyl-CoA + 0.0119 linolenoyl-CoA + 0.281 linoleoyl-CoA + 0.0024 myristoyl-CoA + 0.0001 nonadecanoyl-CoA + 0.4226 oleoyl-CoA + 0.0001 palmitoleoyl-CoA + 0.12 palmitoyl-CoA + 0.0001 pentadecanoyl-CoA + 0.0384 stearoyl-CoA + 0.0001 tetracosanoyl-CoA + 0.0001 tricosanoyl-CoA + 0.0001 tridecanoyl-CoA => acyl-CoA-bile-PC pool | cytosol | - | - | -
HMR_0555 | 0.0001 1-acylglycerol-3P-10,13,16,19-doco + 0.0001 1-acylglycerol-3P-10,13,16-docosa + 0.0001 1-acylglycerol-3P-10-heptade + 0.0001 1-acylglycerol-3P-11,14,17-eico + 0.0001 1-acylglycerol-3P-11,14-eicosa + 0.0001 1-acylglycerol-3P-11-docose + 0.0001 1-acylglycerol-3P-11-eico + 0.0001 1-acylglycerol-3P-12,15,18,21-tetra + 0.0001 1-acylglycerol-3P-13,16,19-doco + 0.0001 1-acylglycerol-3P-13,16-docosa + 0.0001 1-acylglycerol-3P-13-docose + 0.0001 1-acylglycerol-3P-13-eicose + 0.0001 1-acylglycerol-3P-13-octade + 0.0001 1-acylglycerol-3P-15-tetra + 0.0005 1-acylglycerol-3P-4,7,10,13,16,19-doco + 0.0001 1-acylglycerol-3P-4,7,10,13,16-docosa + 0.0013 1-acylglycerol-3P-5,8,11,14,17-eico + 0.0001 1-acylglycerol-3P-5,8,11-eico + 0.0001 1-acylglycerol-3P-5-tetrade + 0.0001 1-acylglycerol-3P-6,9,12,15,18,21-tetra + 0.0001 1-acylglycerol-3P-6,9,12,15,18-tetraco + 0.0028 1-acylglycerol-3P-6,9,12,15-octa + 0.0001 1-acylglycerol-3P-6,9-octa + 0.0017 1-acylglycerol-3P-7,10,13,16,19-docosa + 0.0001 1-acylglycerol-3P-7,10,13,16-docosa + 0.0286 1-acylglycerol-3P-7-hexade + 0.0001 1-acylglycerol-3P-7-octade + 0.0001 1-acylglycerol-3P-7-tetrade + 0.0001 1-acylglycerol-3P-8,11,14,17-eico + 0.0001 1-acylglycerol-3P-8,11-eico + 0.0001 1-acylglycerol-3P-9,12,15,18,21-tetra + 0.0001 1-acylglycerol-3P-9,12,15,18-tetraco + 0.0001 1-acylglycerol-3P-9-eicose + 0.0001 1-acylglycerol-3P-9-heptade + 0.0001 1-acylglycerol-3P-9-octade + 0.0001 1-acylglycerol-3P-9-tetrade + 0.0024 1-acylglycerol-3P-arach + 0.0208 1-acylglycerol-3P-cis-vac + 0.0013 1-acylglycerol-3P-dihomo-gamma + 0.0001 1-acylglycerol-3P-docosa + 0.0001 1-acylglycerol-3P-eico + 0.0048 1-acylglycerol-3P-gamma-lin + 0.0001 1-acylglycerol-3P-heneico + 0.0001 1-acylglycerol-3P-heptade + 0.0001 1-acylglycerol-3P-hexacosa + 0.0001 1-acylglycerol-3P-hexecose + 0.0001 1-acylglycerol-3P-laur + 0.0741 1-acylglycerol-3P-lin + 0.0037 1-acylglycerol-3P-linolen + 0.0096 1-acylglycerol-3P-myrist + 0.0001 1-acylglycerol-3P-nanode + 0.122 1-acylglycerol-3P-ol + 0.64 1-acylglycerol-3P-palm + 0.0001 1-acylglycerol-3P-palmn + 0.0001 1-acylglycerol-3P-pentade + 0.082 1-acylglycerol-3P-stea + 0.0001 1-acylglycerol-3P-tetraco + 0.0001 1-acylglycerol-3P-trico + 0.0001 1-acylglycerol-3P-tridec => 1-acylglycerol-3P-LD-TG1 pool (liver tissue) | cytosol | - | - | -